Organism: Nocardia amikacinitolerans. Proteins placed by automatic annotation (unreviewed entries).

Sub-pathway: menaquinol from 1,4-dihydroxy-2-naphthoate
Step 1 of 2: 1,4-dihydroxy-2-naphthoate polyprenyltransferase (EC 2.5.1.74). Genes: menA (SAMN04244553_2830, A0A285L9T9)
  an all-trans-polyprenyl diphosphate + 1,4-dihydroxy-2-naphthoate + H(+) = a 2-demethylmenaquinol + CO2 + diphosphate [RHEA:26478]
Step 2 of 2: demethylmenaquinone methyltransferase (EC 2.1.1.163). Genes: menG (SAMN04244553_2816, A0A285L8E9)
  a 2-demethylmenaquinol + S-adenosyl-L-methionine = a menaquinol + S-adenosyl-L-homocysteine + H(+) [RHEA:42640]

Not placed at a step:
Member: o-succinylbenzoate synthase (EC 4.2.1.113). Genes: menC (SAMN04244553_4429, A0A285LSQ8)
  (1R,6R)-6-hydroxy-2-succinyl-cyclohexa-2,4-diene-1-carboxylate = 2-succinylbenzoate + H2O [RHEA:10196]
Member: 2-succinyl-5-enolpyruvyl-6-hydroxy-3-cyclohexene-1-carboxylic-acid synthase (EC 2.2.1.9). Genes: menD (SAMN04244553_2823, A0A285LCA8)
  isochorismate + 2-oxoglutarate + H(+) = 5-enolpyruvoyl-6-hydroxy-2-succinyl-cyclohex-3-ene-1-carboxylate + CO2 [RHEA:25593]
Member: 1,4-dihydroxy-2-naphthoyl-CoA synthase (EC 4.1.3.36). Genes: menB (SAMN04244553_2826, A0A285L8F9)
  2-succinylbenzoyl-CoA + H(+) = 1,4-dihydroxy-2-naphthoyl-CoA + H2O [RHEA:26562]

Pathway: menaquinone biosynthesis (quinol/quinone metabolism) in Nocardia amikacinitolerans.
